# Lipopolysaccharide biosynthesis - Alistipes dispar
KEGG pathway ada00540
Organism: Alistipes dispar (Prokaryotes > Bacteria > Bacteroidota > Alistipes)
Genes are placed on KEGG's reference pathway by orthology. The organism may not use every step.
Class: Metabolism > Glycan biosynthesis and metabolism

## KDO2-lipid A biosynthesis, Raetz pathway, LpxL-LpxM type (module M00060, partly present)
Step 1: UDP-N-acetyl-alpha-D-glucosamine => UDP-3-O-(3-hydroxytetradecanoyl)-N-acetylglucosamine. (3R)-3-Hydroxytetradecanoyl-[acyl-carrier protein] + UDP-N-acetyl-alpha-D-glucosamine <=> Acyl-carrier protein + UDP-3-O-(3-hydroxytetradecanoyl)-N-acetylglucosamine (R04567, EC 2.3.1.129). Catalysed by UDP-N-acetylglucosamine acyltransferase: lpxA (A5CPEGH6_04710).
Step 2: UDP-3-O-(3-hydroxytetradecanoyl)-N-acetylglucosamine => UDP-3-O-(3-hydroxytetradecanoyl)-D-glucosamine. UDP-3-O-(3-hydroxytetradecanoyl)-N-acetylglucosamine + H2O <=> UDP-3-O-(3-hydroxytetradecanoyl)-D-glucosamine + Acetate (R04587, EC 3.5.1.108). Catalysed by UDP-3-O-[3-hydroxymyristoyl] N-acetylglucosamine deacetylase / 3-hydroxyacyl-[acyl-carrier-protein] dehydratase: A5CPEGH6_04700.
Step 3: UDP-3-O-(3-hydroxytetradecanoyl)-D-glucosamine => UDP-2,3-bis(3-hydroxytetradecanoyl)glucosamine. UDP-3-O-(3-hydroxytetradecanoyl)-D-glucosamine + (3R)-3-Hydroxytetradecanoyl-[acyl-carrier protein] <=> UDP-2,3-bis(3-hydroxytetradecanoyl)glucosamine + Acyl-carrier protein (R04550, EC 2.3.1.191). Catalysed by UDP-3-O-[3-hydroxymyristoyl] glucosamine N-acyltransferase: lpxD (A5CPEGH6_07330).
Step 4: UDP-2,3-bis(3-hydroxytetradecanoyl)glucosamine => Lipid X. UDP-2,3-bis(3-hydroxytetradecanoyl)glucosamine + H2O <=> UMP + Lipid X (R04549, EC 3.6.1.54). Catalysed by UDP-2,3-diacylglucosamine hydrolase: A5CPEGH6_16710.
Step 5: UDP-2,3-bis(3-hydroxytetradecanoyl)glucosamine + Lipid X => Lipid A disaccharide. UDP-2,3-bis(3-hydroxytetradecanoyl)glucosamine + Lipid X <=> UDP + Lipid A disaccharide (R04606, EC 2.4.1.182). Catalysed by lipid-A-disaccharide synthase: lpxB (A5CPEGH6_13750).
Step 6: Lipid A disaccharide => 2,3,2'3'-Tetrakis(3-hydroxytetradecanoyl)-D-glucosaminyl-1,6-beta-D-glucosamine 1,4'-bisphosphate. ATP + Lipid A disaccharide <=> ADP + 2,3,2'3'-Tetrakis(3-hydroxytetradecanoyl)-D-glucosaminyl-1,6-beta-D-glucosamine 1,4'-bisphosphate (R04657, EC 2.7.1.130). Catalysed by tetraacyldisaccharide 4'-kinase: lpxK (A5CPEGH6_18680).
Step 7: 2,3,2'3'-Tetrakis(3-hydroxytetradecanoyl)-D-glucosaminyl-1,6-beta-D-glucosamine 1,4'-bisphosphate => 3-Deoxy-D-manno-octulosonyl-lipid IV(A). 2,3,2'3'-Tetrakis(3-hydroxytetradecanoyl)-D-glucosaminyl-1,6-beta-D-glucosamine 1,4'-bisphosphate + CMP-3-deoxy-D-manno-octulosonate <=> 3-Deoxy-D-manno-octulosonyl-lipid IV(A) + CMP (R04658, EC 2.4.99.12). Catalysed by 3-deoxy-D-manno-octulosonic-acid transferase: A5CPEGH6_05930.
Step 8: 3-Deoxy-D-manno-octulosonyl-lipid IV(A) => KDO2-lipid IVA. 3-Deoxy-D-manno-octulosonyl-lipid IV(A) + CMP-3-deoxy-D-manno-octulosonate <=> KDO2-lipid IVA + CMP (R05074, EC 2.4.99.13). Catalysed by 3-deoxy-D-manno-octulosonic-acid transferase: A5CPEGH6_05930.
Step 9: KDO2-lipid IVA => Lauroyl-KDO2-lipid IV(A). Dodecanoyl-[acyl-carrier protein] + KDO2-lipid IVA <=> Lauroyl-KDO2-lipid IV(A) + Acyl-carrier protein (R05146, EC 2.3.1.241). Catalysed by Kdo2-lipid IVA lauroyltransferase/acyltransferase: A5CPEGH6_02860.
Step 10: Lauroyl-KDO2-lipid IV(A) => KDO2-lipid A. Reaction R05075. No gene is listed for this step.

## Further reactions
  Octadecanoyl-[acyl-carrier protein] + H. pylori KDO2-lipid IVA <=> Stearoyl-KDO2-lipid IVA + Acyl-carrier protein (R12193, EC 2.3.1.-). Catalysed by Kdo2-lipid IVA lauroyltransferase/acyltransferase: A5CPEGH6_02860.
  3-Deoxy-D-manno-octulosonyl-lipid IV(A) + CMP-3-deoxy-D-manno-octulosonate <=> Di[3-deoxy-D-manno-octulosonyl]-lipid IV(A) + CMP (R06285, EC 2.4.99.13). Catalysed by 3-deoxy-D-manno-octulosonic-acid transferase: A5CPEGH6_05930.
